seleno-amino acid detoxification and volatilization III

Organism: Manihot esculenta
Source: CassavaCyc table of unknown date (computationally predicted pathway/genome database)

Identifier: PWY-6933
Synonyms: Se volatilization III; Se-amino acid detoxification and volatilization III; selenium volatilization III; seleno-compound volatilization III; dimethyldiselenide biosynthesis; DMeDSe biosynthesis; DMDSe biosynthesis
Pathway class: Seleno-Amino Acid Detoxification
Linked pathways: L-selenocysteine -> seleno-amino acid biosynthesis
Evidence in the reference record: computational

Summary (from the reference record of this pathway):
General Background Selenium is an essential micronutrient for animals and humans but has not yet been proven to be an essential micronutrient for land plants [PMID 11683552, 16307305]. There is evidence, however, of Chlamydomonas proteins that contains a selenocysteine residue suggesting that algal species might also require Se0 [PMID 17105189, 12110581]. The health requirement of Se0 for humans and animals can be met by crops and forage plants that contain selenocompounds. Helianthus annuus among the oilseed crops was shown to be a good source for this micronutrient [PMID 15012198]. In addition, there is evidence that certain seleno-compounds, including selenomethylselenocysteine, have anti-carcinogenic properties [PMID 21213327, 14748935]. Despite its importance as a micronutrient, higher concentrations of Se0 are toxic to humans, other animals, and plants largely because transporters and enzymes involved in sulfur and sulfo-compound metabolism can often erroneously substitute Se0 for sulfur and can misincorporate seleno-amino acids into proteins [PMID 21913064, 12753978, 16661781]. In general, plants take up both selenate and selenite from soil. A series of reduction steps converts selenate to selenide / hydrogen selenide and this is assimilated into the seleno-amino acids selenocysteine and selenomethionine [PMID 19309459]. In Se accumulator plants, these seleno-amino acids may be modified to create organic seleno-compounds for storage. Seasonal weeds like Silene gallica and Avena sterilis ludoviciana along with perennial weeds like Cirsium arvense employ this strategy and accumulate high amounts of Se0 [PMID 19800657]. Se accumulation can help to protect plants against attacks by prairie dogs, insects, and fungi (see refs in [PMID 21628258]). Other plants, like Arabidopsis thaliana col generate seleno-compounds as well, but rather than storing them, they transform them into less toxic volatile compounds such as dimethyl diselenide (DMDSe) that can then be released from the plants [PMID 10759525]. This process is also called phytovolatilization [PMID 19656903]. While these strategies directly benefit the plants that employ them, they can also be put to use for the phytoremediation of seleniferous soils that contain dangerously high amounts of Se0. Numerous insights into endogenous seleno-compound metabolism in plants have been gained through efforts to engineer plants that show improved selenium phytoremediation abilities [PMID 15005814, 19800657, 19893365, 17445958, 10759525]. About this pathway To reduce the risk of misincorporating selenocysteine into proteins, this compound can be methylated to form the non-coding seleno-amino acid selenomethylselenocysteine. Some Se hyperaccumulating plants may contain very high levels of this compound. In addition Se-non-accumulators and accumulators may also further metabolize selenomethylselenocysteine to produce the volatile dimethyl diselenide. For example, this compound, and not dimethyl selenide appears to be the only seleno-volatile compound produced by the hyperaccumulator Astragalus bisulcatus whereas both are made by Brassica juncea [PMID 14671009]. The exact steps involved in this pathway have not been elucidated. It is possible that a series of reactions involving first a selenium methylselenocysteine selenoxide intermediate and then a methaneseleniol intermediate are required, similar to the enzymatic steps observed for dimethyldisulfide biosynthesis [PMID 16307305]. It is also possible that some of the selenocysteine can be shunted toward dimethyl selenide production if enzymes such as the bacterial thiopurine methyltransferase are found to occur in plants [PMID 12003960, 16307305]. Selenocysteine may also be used to form L-γ-glutamyl-Se-methylselenocysteine as this compound has been seen to accumulate in Arabidopsis over-expressing a selenocysteine methyltransferase enzyme and natively, in the hyperaccumulator Astragalus bisulcatus [PMID 5370015, 16307305].

Reaction steps:
1. L-selenocysteine + S-adenosyl-L-methionine => Se-methyl-L-selenocysteine + S-adenosyl-L-homocysteine + H+ (EC 2.1.1.280; RXN-11061)
   enzyme: selenocysteine methyltransferase, encoded by Manes.01G205100, Manes.05G078500, Manes.06G068700, Manes.14G102300
2. Se-methyl-L-selenocysteine + H2O => methaneselenol + pyruvate + ammonium (EC 4.4.1.11; RXN-11063)
   no enzyme is linked to this step in the database

Genes (4): Manes.01G205100, Manes.05G078500, Manes.06G068700, Manes.14G102300
